L-histidine biosynthesis in Alcanivorax sediminis

Class: Amino-acid biosynthesis. Proteins placed by automatic annotation (unreviewed entries).

Sub-pathway: L-histidine from 5-phospho-alpha-D-ribose 1-diphosphate
Step 1 of 9: ATP phosphoribosyltransferase (EC 2.4.2.17). Genes: hisG (GFN93_16945, A0A6N7LXC4)
  1-(5-phospho-beta-D-ribosyl)-ATP + diphosphate = 5-phospho-alpha-D-ribose 1-diphosphate + ATP [RHEA:18473]
Step 2 of 9: phosphoribosyl-ATP diphosphatase (EC 3.6.1.31). Genes: hisE (GFN93_05775, A0A6N7LQW7)
  1-(5-phospho-beta-D-ribosyl)-ATP + H2O = 1-(5-phospho-beta-D-ribosyl)-5'-AMP + diphosphate + H(+) [RHEA:22828]
Step 3 of 9: phosphoribosyl-AMP cyclohydrolase (EC 3.5.4.19); phosphoribosyl-ATP diphosphatase (EC 3.6.1.31). Genes: hisI (GFN93_06740, A0A6N7LXG5)
  1-(5-phospho-beta-D-ribosyl)-5'-AMP + H2O = 1-(5-phospho-beta-D-ribosyl)-5-[(5-phospho-beta-D-ribosylamino)methylideneamino]imidazole-4-carboxamide [RHEA:20049]
  1-(5-phospho-beta-D-ribosyl)-ATP + H2O = 1-(5-phospho-beta-D-ribosyl)-5'-AMP + diphosphate + H(+) [RHEA:22828]
Step 4 of 9: 1-(5-phosphoribosyl)-5-[(5-phosphoribosylamino)methylideneamino]imidazole-4-carboxamide isomerase (EC 5.3.1.16). Genes: hisA (GFN93_05615, A0A6N7LQV7)
  1-(5-phospho-beta-D-ribosyl)-5-[(5-phospho-beta-D-ribosylamino)methylideneamino]imidazole-4-carboxamide = 5-[(5-phospho-1-deoxy-D-ribulos-1-ylimino)methylamino]-1-(5-phospho-beta-D-ribosyl)imidazole-4-carboxamide [RHEA:15469]
Step 5 of 9: imidazole glycerol-phosphate synthase (EC 4.3.2.10). Genes: hisF (GFN93_05620, A0A6N7LQS8)
  5-[(5-phospho-1-deoxy-D-ribulos-1-ylimino)methylamino]-1-(5-phospho-beta-D-ribosyl)imidazole-4-carboxamide + L-glutamine = D-erythro-1-(imidazol-4-yl)glycerol 3-phosphate + 5-amino-1-(5-phospho-beta-D-ribosyl)imidazole-4-carboxamide + L-glutamate + H(+) [RHEA:24793]
Step 5 of 9: imidazole glycerol-phosphate synthase (EC 4.3.2.10); glutaminase (EC 3.5.1.2). Genes: hisH (GFN93_05610, A0A6N7LTM0)
  5-[(5-phospho-1-deoxy-D-ribulos-1-ylimino)methylamino]-1-(5-phospho-beta-D-ribosyl)imidazole-4-carboxamide + L-glutamine = D-erythro-1-(imidazol-4-yl)glycerol 3-phosphate + 5-amino-1-(5-phospho-beta-D-ribosyl)imidazole-4-carboxamide + L-glutamate + H(+) [RHEA:24793]
  L-glutamine + H2O = L-glutamate + NH4(+) [RHEA:15889]
Step 6 of 9: imidazoleglycerol-phosphate dehydratase (EC 4.2.1.19). Genes: hisB (GFN93_05605, A0A6N7LUK5)
  D-erythro-1-(imidazol-4-yl)glycerol 3-phosphate = 3-(imidazol-4-yl)-2-oxopropyl phosphate + H2O [RHEA:11040]
Step 7 of 9: histidinol-phosphate transaminase (EC 2.6.1.9). Genes: hisC (GFN93_09345, A0A6N7LT05), hisC (GFN93_16955, A0A6N7M0M9)
  L-histidinol phosphate + 2-oxoglutarate = 3-(imidazol-4-yl)-2-oxopropyl phosphate + L-glutamate [RHEA:23744]
Step 9 of 9: histidinol dehydrogenase (EC 1.1.1.23). Genes: hisD (GFN93_16950, A0A6N7M0G3)
  L-histidinol + 2 NAD(+) + H2O = L-histidine + 2 NADH + 3 H(+) [RHEA:20641]

Not placed at a step:
Other members. Genes: hisZ (GFN93_06065, A0A6N7LR26)
